Organism: Gossypium hirsutum
Source: MapMan bin assignment (PLAZA 5.0)

Genes assigned to this bin (2):
- Gohir.A05G019000
- Gohir.D05G020100

MapMan bin: Protein modification > methylation > type-I arginine N-methyltransferase (PRMT10)
Identifier: 18.10.2
Parent bin: Protein modification > methylation
